Dimethylallyl diphosphate biosynthesis in Marinospirillum alkaliphilum DSM 21637

Class: Isoprenoid biosynthesis. Proteins placed by automatic annotation (unreviewed entries).

Sub-pathway: dimethylallyl diphosphate from (2E)-4-hydroxy-3-methylbutenyl diphosphate
Step 1 of 1: 4-hydroxy-3-methylbut-2-enyl diphosphate reductase (EC 1.17.7.4). Genes: ispH (SAMN02745752_02046, A0A1K1Y1F3)
  isopentenyl diphosphate + 2 oxidized [2Fe-2S]-[ferredoxin] + H2O = (2E)-4-hydroxy-3-methylbut-2-enyl diphosphate + 2 reduced [2Fe-2S]-[ferredoxin] + 2 H(+) [RHEA:24488]
  dimethylallyl diphosphate + 2 oxidized [2Fe-2S]-[ferredoxin] + H2O = (2E)-4-hydroxy-3-methylbut-2-enyl diphosphate + 2 reduced [2Fe-2S]-[ferredoxin] + 2 H(+) [RHEA:24825]
